3-chlorocatechol degradation in Bordetella trematum

Class: Aromatic compound metabolism. Proteins placed by automatic annotation (unreviewed entries).

Other members. Genes: catB3_1 (SAMEA3906487_02396, A0A157NDE4), catB1 (SAMEA3906487_01947, A0A157PJV8), catB3_2 (SAMEA3906487_02879, A0A157SN20)
